# Human papillomavirus infection - Canis lupus familiaris (dog)
KEGG pathway cfa05165
Organism: Canis lupus familiaris (dog) (Eukaryotes > Animals > Mammals > Carnivora)
Derived from the reference map by orthology, which does not show that the pathway is active here.
Class: Human Diseases > Infectious disease: viral

Human papillomavirus (HPV) is a non-enveloped, double-stranded DNA virus. HPV infect mucoal and cutaneous epithelium resulting in several types of pathologies, most notably, cervical cancer. All types of HPV share a common genomic structure and encode eight proteins: E1, E2, E4, E5, E6, and E7 (early) and L1 and L2 (late). It has been demonstrated that E1 and E2 are involved in viral transcription and replication. The functions of the E4 protein is not yet fully understood. E5, E6, and E7 act as oncoproteins. E5 inhibits the V-ATPase, prolonging EGFR signaling and thereby promoting cell proliferation. The expression of E6 and E7 not only inhibits the tumor suppressors p53 and Rb, but also alters additional signalling pathways. Among these pathways, PI3K/Akt signalling cascade plays a very important role in HPV-induced carcinogenesis. The L1 and L2 proteins form icosahedral capsids for progeny virion generation.

[Interactions and regulation (reference wiring, genes placed by orthology)]
- WNT1 group (WNT1, WNT2B, WNT2, WNT3A, WNT3, WNT4, WNT5A, WNT5B, WNT6, WNT7B, WNT7A, WNT8A, WNT8B, WNT9A, WNT9B, WNT10B, WNT10A, WNT11, WNT16) activates FZD1 group (FZD1, FZD7, FZD2, FZD3, FZD4, FZD8, FZD6, FZD10, FZD9, 119863906 [FZD5_8]).
- FZD1 group activates DVL1/DVL3/DVL2.
- DVL1/DVL3/DVL2 inhibits GSK3B.
- The complex of GSK3B + AXIN1/AXIN2 + APC/APC2 inhibits CTNNB1.
- The complex of PARD6G/PARD6B/PARD6A + PRKCI/PRKCZ + CDC42/119866928 [CDC42] + PARD3 binds the complex of MAGI1 + PTEN.
- UBE3A inhibits the complex of CRB3 + PATJ + PALS1, the complex of MAGI1 + PTEN and the complex of SCRIB + DLG1/DLG2/DLG3 + LLGL1/LLGL2.
- TLR3 activates TICAM1.
- TICAM1 activates TRAF3.
- TRAF3 activates the complex of IKBKE + TBK1.
- The complex of IKBKE + TBK1 activates IRF3.
- IRF3 induces expression of IFNB1.
- UBE3A activates CTNNB1.
- CTNNB1 binds TERT.
- TERT binds TCF7/TCF7L1/TCF7L2.
- EP300/CREBBP activates TP53.
- TADA3 activates TP53.
- VWF group (VWF, THBS1, COMP, THBS2, THBS4, THBS3, FN1, COL1A1, COL1A2, COL2A1, COL4A5, COL4A1, COL4A6, COL4A4, COL4A3, COL4A2, COL6A2, COL6A3, COL6A1, COL6A5, COL6A6, COL9A1, COL9A2, COL9A3, LAMA2, LAMA1, LAMA5, LAMA3, LAMA4, LAMB1, LAMB2, LAMB3, LAMB4, LAMC1, LAMC2, LAMC3, CHAD, RELN, SPP1, VTN, TNXB, TNC, TNR, TNN, IBSP, 610614 [COL6A]) activates the complex of ITGA1 group (ITGA1, ITGA2, ITGA2B, ITGA3, ITGA4, ITGA5, ITGA6, ITGA7, ITGA8, ITGA9, ITGA10, ITGA11, ITGAV) + ITGB1 group (ITGB1, ITGB3, ITGB4, ITGB5, ITGB6, ITGB7, ITGB8) + PTK2.
- TNF activates TNFRSF1A.
- FASLG activates FAS.
- FAS activates FADD.
- FADD activates CASP8.
- CASP8 activates CASP3.
- TRADD activates FADD.
- PTK2 activates PXN.
- PTEN inhibits Phosphatidylinositol-3,4,5-trisphosphate.
- Phosphatidylinositol-3,4,5-trisphosphate activates AKT3/AKT2/AKT1.
- AKT3/AKT2/AKT1 inhibits the complex of TSC1 + TSC2 and FOXO1.
- AKT3/AKT2/AKT1 inhibits BAD and GSK3B by phosphorylation.
- AKT3/AKT2/AKT1 activates CHUK/IKBKB and MDM2 by phosphorylation.
- AKT3/AKT2/AKT1 indirectly activates VEGFA.
- The complex of TSC1 + TSC2 inhibits RHEB.
- RHEB activates MTOR.
- MTOR activates RPS6KB1/RPS6KB2 by phosphorylation.
- MTOR inhibits EIF4EBP1 by phosphorylation.
- CHUK/IKBKB indirectly activates NFKB1/RELA.
- GSK3B inhibits CCND1 by phosphorylation.
- FOXO1 induces expression of CDKN1B and CDKN1A.
- CDKN1A inhibits the complex of CDK2 + CCNE1/CCNE2.
- The complex of CDK2 + CCNE1/CCNE2 activates RB1/RBL1/RBL2.
- RB1/RBL1/RBL2 dissociates from E2F1.
- E2F1 induces expression of CCNA1/CCNA2 and CCNE1/CCNE2.
- CDKN1B inhibits the complex of CDK4/CDK6/612475 [CDK4] + CCND1/CCND2/CCND3 and the complex of CDK2 + CCNE1/CCNE2.
- The complex of CDK4/CDK6/612475 [CDK4] + CCND1/CCND2/CCND3 activates RB1/RBL1/RBL2.
- MDM2 inhibits TP53.
- UBE3A inhibits the complex of TSC1 + TSC2 by phosphorylation.
- PPP2CA group (PPP2CA, PPP2CB, PPP2R1B, PPP2R1A, PPP2R2A, PPP2R2B, PPP2R2D, PPP2R2C, PPP2R3B, PPP2R3C, PPP2R3A, PPP2R5E, PPP2R5C, PPP2R5D, PPP2R5B, PPP2R5A) inhibits AKT3/AKT2/AKT1.
- UBE3A inhibits TP53.
- TP53 induces expression of CDKN1B and CDKN1A.
- PSMC1 activates RB1/RBL1/RBL2.
- PDGFRB activates PIK3CB group (PIK3CB, PIK3CG, PIK3CA, PIK3CD, PIK3R1, PIK3R2, PIK3R5, 100856339 [PIK3R1_2_3]) and GRB2.
- PIK3CB group activates Phosphatidylinositol-3,4,5-trisphosphate.
- GRB2 activates SOS1/SOS2.
- SOS1/SOS2 activates HRAS/KRAS/NRAS.
- HRAS/KRAS/NRAS activates RAF1.
- RAF1 activates MAP2K1/MAP2K2 by phosphorylation.
- MAP2K1/MAP2K2 activates MAPK3/MAPK1 by phosphorylation.
- EGF activates EGFR.
- EGFR activates GRB2.
- EGFR induces expression of PTGS2.
- EGFR indirectly activates PIK3CB group.
- PTGS2 activates Prostaglandin E2.
- ATP6V1A group (ATP6V1A, ATP6V1B1, ATP6V1B2, ATP6V1C1, ATP6V1C2, ATP6V1D, ATP6V1E1, ATP6V1E2, ATP6V1F, ATP6V1G2, ATP6V1G3, ATP6V1G1, ATP6V1H, ATP6V0A4, TCIRG1, ATP6V0A2, ATP6V0A1, ATP6V0D2, ATP6V0D1, ATP6V0E1, ATP6V0E2, ATP6V0C, ATP6V0B, 111090910 [ATPeV1G], 481939 [ATPeV1G], 102152234 [ATPeV0E]) inhibits EGFR.
- UBE3A inhibits NFX1.
- NFX1 represses expression of TERT.
- The complex of HDAC2/HDAC1 + CHD4 inhibits IRF1.
- IRF1 induces expression of IFNB1.
- Prostaglandin E2 activates PTGER4.
- PTGER4 activates GNAS.
- GNAS indirectly activates 3',5'-Cyclic AMP.
- 3',5'-Cyclic AMP activates PRKACA/PRKACB.
- PRKACA/PRKACB activates CREB1 group (CREB1, CREB3L1, CREB3L3, CREB3L2, CREB3, CREB3L4, CREB5).
- PRKACA/PRKACB inhibits BAX by phosphorylation.
- CREB1 group induces expression of PTGER4.
- IFNA5 group (IFNA5, IFNA6, IFNA7, IFNA8, IFNB1, 100682977 [IFNA], 100683045 [IFNA], 100683567 [IFNA], 100685213 [IFNA], 100686162 [IFNA], 100688005 [IFNA], 100688084 [IFNA], 611406 [IFNA]) activates the complex of IFNAR1 + IFNAR2.
- The complex of IFNAR1 + IFNAR2 activates STAT2.
- The complex of IFNAR1 + IFNAR2 binds JAK1 and TYK2.
- STAT2 binds STAT1.
- STAT1 binds STAT2.
- IRF9 binds the complex of STAT1 + STAT2.
- The complex of STAT1 + STAT2 induces expression of EIF2AK2, OASL, MX2/MX1 and ISG15.
- JAG1 activates NOTCH1 group (NOTCH1, NOTCH2, NOTCH3, NOTCH4).
- RFNG/LFNG/MFNG inhibits NOTCH1 group.
- The complex of NFX1 + PSEN1 indirectly induces expression of NOTCH1 group.
- The complex of NOTCH1 group + RBPJ/RBPJL + MAML1/MAML2/119863905 [MAML] induces expression of HES1 group (HES1, HES6, HES2, HES7, HES3, HES4) and HEY1/HEY2/HEYL.

[Genes]
- WNT2B (483220): protein Wnt-2b [K00182]
- WNT2 (612141): protein Wnt-2 [K00182]
- WNT3A (482208): protein Wnt-3a [K00312]
- WNT3 (609107): proto-oncogene Wnt-3 [K00312]
- WNT4 (612367): protein Wnt-4 isoform X1 [K00408]
- WNT5A (484721): protein Wnt-5a precursor [K00444]
- WNT5B (486756): protein Wnt-5b [K00444]
- WNT6 (488527): protein Wnt-6 [K00445]
- WNT7B (481206): protein Wnt-7b isoform X4 [K00572]
- WNT7A (607180): protein Wnt-7a [K00572]
- WNT8A (100855884): protein Wnt-8a isoform X2 [K00714]
- WNT8B (486841): protein Wnt-8b [K00714]
- PKM (403874): pyruvate kinase PKM isoform X8 [K00873; EC 2.7.1.40]
- PIK3CB (477085): phosphatidylinositol 4,5-bisphosphate 3-kinase catalytic subunit beta isoform [K00922; EC 2.7.1.153]
- PIK3CG (483266): phosphatidylinositol 4,5-bisphosphate 3-kinase catalytic subunit gamma isoform isoform X2 [K00922; EC 2.7.1.153]
- PIK3CA (488084): phosphatidylinositol 4,5-bisphosphate 3-kinase catalytic subunit alpha isoform [K00922; EC 2.7.1.153]
- PIK3CD (489644): phosphatidylinositol 4,5-bisphosphate 3-kinase catalytic subunit delta isoform isoform X3 [K00922; EC 2.7.1.153]
- WNT9A (482209): protein Wnt-9a isoform X1 [K01064]
- WNT9B (490919): protein Wnt-9b [K01064]
- PTEN (403832): phosphatidylinositol 3,4,5-trisphosphate 3-phosphatase and dual-specificity protein phosphatase PTEN [K01110; EC 3.1.3.16, 3.1.3.48, 3.1.3.67]
- WNT10B (486561): protein Wnt-10b [K01357]
- WNT10A (488528): protein Wnt-10a [K01357]
- WNT11 (485183): protein Wnt-11 [K01384]
- WNT16 (612328): protein Wnt-16 isoform X3 [K01558]
- APC (479139): adenomatous polyposis coli protein isoform X1 [K02085]
- APC2 (485084): adenomatous polyposis coli protein 2 isoform X3 [K02085]
- CDK4 (481131): cyclin-dependent kinase 4 [K02089; EC 2.7.11.22]
- 612475: LOW QUALITY PROTEIN: cyclin-dependent kinase 4-like [K02089; EC 2.7.11.22]
- CDK6 (609920): cyclin-dependent kinase 6 isoform X1 [K02091; EC 2.7.11.22]
- CTNNB1 (477032): catenin beta-1 [K02105]
- ATP6V1H (486953): V-type proton ATPase subunit H isoform X2 [K02144]
- ATP6V1A (487981): V-type proton ATPase catalytic subunit A [K02145; EC 7.1.2.2]
- ATP6V0D2 (477929): V-type proton ATPase subunit d 2 [K02146]
- ATP6V0D1 (479685): V-type proton ATPase subunit d 1 [K02146]
- ATP6V1B1 (474628): V-type proton ATPase subunit B, kidney isoform isoform X1 [K02147]
- ATP6V1B2 (486137): V-type proton ATPase subunit B, brain isoform [K02147]
- ATP6V1C1 (475061): V-type proton ATPase subunit C 1 isoform X1 [K02148]
- ATP6V1C2 (475667): V-type proton ATPase subunit C 2 isoform X6 [K02148]
- ATP6V1D (480360): V-type proton ATPase subunit D [K02149]
- ATP6V1E1 (477740): V-type proton ATPase subunit E 1 [K02150]
- ATP6V1E2 (481359): V-type proton ATPase subunit E 2 [K02150]
- ATP6V1F (475199): V-type proton ATPase subunit F [K02151]
- 111090910: V-type H+-transporting ATPase subunit G [K02152]
- ATP6V1G2 (474840): V-type proton ATPase subunit G 1 [K02152]
- 481939: V-type H+-transporting ATPase subunit G [K02152]
- ATP6V1G3 (490256): V-type proton ATPase subunit G 3 [K02152]
- ATP6V1G1 (612591): V-type proton ATPase subunit G 1 [K02152]
- 102152234: V-type H+-transporting ATPase subunit e [K02153]
- ATP6V0E1 (403729): V-type proton ATPase subunit e 1 [K02153]
- ATP6V0E2 (482789): V-type proton ATPase subunit e 2 [K02153]
- ATP6V0A4 (482779): V-type proton ATPase 116 kDa subunit a [K02154]
- TCIRG1 (483691): V-type proton ATPase 116 kDa subunit a3 [K02154]
- ATP6V0A2 (486245): V-type proton ATPase 116 kDa subunit a2 isoform X2 [K02154]
- ATP6V0A1 (607705): V-type proton ATPase 116 kDa subunit a1 isoform X1 [K02154]
- ATP6V0C (479877): V-type proton ATPase 16 kDa proteolipid subunit [K02155]
- AXIN1 (490099): axin-1 isoform X1 [K02157]
- BAD (483763): bcl2-associated agonist of cell death [K02158]
- BAX (403523): apoptosis regulator BAX [K02159]
- CASP3 (403567): caspase-3 isoform X2 [K02187; EC 3.4.22.56]
- CDK2 (100855704): cyclin-dependent kinase 2 isoform X3 [K02206; EC 2.7.11.22]
- FZD2 (490937): frizzled-2 [K02235]
- FZD3 (486093): frizzled-3 isoform X1 [K02329]
- DVL1 (100855811): segment polarity protein dishevelled homolog DVL-1 isoform X2 [K02353]
- DVL3 (478650): segment polarity protein dishevelled homolog DVL-3 isoform X1 [K02353]
- DVL2 (489464): segment polarity protein dishevelled homolog DVL-2 isoform X4 [K02353]
- FZD4 (485149): frizzled-4 [K02354]
- FADD (611694): FAS-associated death domain protein isoform X1 [K02373]
- 119863906: LOW QUALITY PROTEIN: frizzled-5 [K02375]
- FZD8 (487073): frizzled-8 [K02375]
- FZD6 (403610): frizzled-6 precursor [K02376]
- FZD1 (482294): frizzled-1 [K02432]
- FZD7 (488478): frizzled-7 [K02432]
- NFKB1 (442859): nuclear factor NF-kappa-B p105 subunit [K02580]
- NOTCH1 (480676): neurogenic locus notch homolog protein 1 [K02599]
- TCF7 (481506): LOW QUALITY PROTEIN: transcription factor 7 [K02620]
- 100856339: phosphatidylinositol 3-kinase regulatory subunit gamma isoform X1 [K02649]
- PIK3R1 (487235): phosphatidylinositol 3-kinase regulatory subunit alpha isoform X1 [K02649]
- PIK3R2 (609956): phosphatidylinositol 3-kinase regulatory subunit beta [K02649]
- PIK3R5 (612805): phosphoinositide 3-kinase regulatory subunit 5 isoform X1 [K02649]
- HRAS (403735): GTPase HRas isoform 1 [K02833]
- FZD10 (486232): frizzled-10 [K02842]
- FZD9 (489809): frizzled-9 [K02842]
- PSMC1 (100688636): 26S proteasome regulatory subunit 4 [K03062]
- GSK3B (478575): glycogen synthase kinase-3 beta isoform X13 [K03083; EC 2.7.11.26]
- SOS1 (483042): son of sevenless homolog 1 (Drosophila) [K03099]
- SOS2 (490682): son of sevenless homolog 2 isoform X1 [K03099]
- TBPL1 (476209): TATA box-binding protein-like 1 [K03120]
- TBPL2 (611011): TATA box-binding protein-like 2 isoform X5 [K03120]
- TBP (611193): TATA-box-binding protein [K03120]
- TNF (403922): tumor necrosis factor [K03156]
- TNFRSF1A (403634): tumor necrosis factor receptor superfamily member 1A isoform X5 [K03158]
- TRADD (611262): tumor necrosis factor receptor type 1-associated DEATH domain protein isoform X2 [K03171]
- TRAF3 (490867): TNF receptor-associated factor 3 [K03174]
- WNT1 (486560): proto-oncogene Wnt-1 [K03209]
- PPP2R1B (479444): serine/threonine-protein phosphatase 2A 65 kDa regulatory subunit A beta isoform isoform X1 [K03456]
- PPP2R1A (484335): serine/threonine-protein phosphatase 2A 65 kDa regulatory subunit A alpha isoform isoform X1 [K03456]
- ATP6V0B (482528): V-type proton ATPase 21 kDa proteolipid subunit isoform X2 [K03661]
- VWF (399544): von Willebrand factor precursor [K03900]
- PARD3 (477953): partitioning defective 3 homolog isoform X1 [K04237]
- PTGER4 (403589): prostaglandin E2 receptor EP4 subtype [K04261]
- PRKACA (403556): cAMP-dependent protein kinase catalytic subunit alpha [K04345; EC 2.7.11.11]
- PRKACB (479975): cAMP-dependent protein kinase catalytic subunit beta isoform X2 [K04345; EC 2.7.11.11]
- PPP2R2A (477374): serine/threonine-protein phosphatase 2A 55 kDa regulatory subunit B alpha isoform isoform X6 [K04354]
- PPP2R2B (478053): serine/threonine-protein phosphatase 2A 55 kDa regulatory subunit B beta isoform isoform X2 [K04354]
- PPP2R2D (491587): serine/threonine-protein phosphatase 2A 55 kDa regulatory subunit B delta isoform isoform X2 [K04354]
- PPP2R2C (610262): protein phosphatase 2, regulatory subunit B, gamma isoform X2 [K04354]
- EGF (403657): pro-epidermal growth factor precursor [K04357]
- EGFR (404306): epidermal growth factor receptor isoform X1 [K04361; EC 2.7.10.1]
- GRB2 (483312): growth factor receptor-bound protein 2 [K04364]
- RAF1 (484648): RAF proto-oncogene serine/threonine-protein kinase isoform X1 [K04366; EC 2.7.11.1]
- MAP2K1 (478347): dual specificity mitogen-activated protein kinase kinase 1 [K04368; EC 2.7.12.2]
- MAP2K2 (611939): dual specificity mitogen-activated protein kinase kinase 2 [K04369; EC 2.7.12.2]
- MAPK3 (100855877): mitogen-activated protein kinase 3 [K04371; EC 2.7.11.24]
- MAPK1 (477575): mitogen-activated protein kinase 1 [K04371; EC 2.7.11.24]
- MAPK3 (479790): mitogen-activated protein kinase 3 [K04371; EC 2.7.11.24]
- PPP2CA (403608): serine/threonine-protein phosphatase 2A catalytic subunit alpha isoform [K04382; EC 3.1.3.16]
- PPP2CB (482873): serine/threonine-protein phosphatase 2A catalytic subunit beta isoform [K04382; EC 3.1.3.16]
- AXIN2 (490903): axin-2 isoform X1 [K04385]
- FASLG (442968): tumor necrosis factor ligand superfamily member 6 [K04389]
- FAS (486469): tumor necrosis factor receptor superfamily member 6 isoform X2 [K04390]
- CDC42 (119863888): cell division control protein 42 homolog isoform X1 [K04393]
- 119866928: cell division control protein 42 homolog [K04393]
- CDC42 (403934): cell division cycle 42 (GTP binding protein, 25kDa) [K04393]
- CASP8 (488473): caspase-8 [K04398; EC 3.4.22.61]
- TP53 (403869): cellular tumor antigen p53 [K04451]
- AKT3 (442964): RAC-gamma serine/threonine-protein kinase isoform X8 [K04456; EC 2.7.11.1]
- AKT2 (449021): RAC-beta serine/threonine-protein kinase [K04456; EC 2.7.11.1]
- AKT1 (490878): RAC-alpha serine/threonine-protein kinase [K04456; EC 2.7.11.1]
- CHUK (477796): inhibitor of nuclear factor kappa-B kinase subunit alpha isoform X3 [K04467; EC 2.7.11.10]
- TCF7L1 (612070): transcription factor 7-like 1 isoform X1 [K04490]
- TCF7L2 (486894): transcription factor 7-like 2 isoform X22 [K04491]
- EP300 (100684945): histone acetyltransferase p300 isoform X1 [K04498; EC 2.3.1.48]
- CREBBP (479866): CREB-binding protein isoform X8 [K04498; EC 2.3.1.48]
- CCND1 (449028): G1/S-specific cyclin-D1 [K04503]
- PSEN1 (403408): presenilin-1 isoform 1 [K04505; EC 3.4.23.-]
- GNAS (403943): guanine nucleotide-binding protein G(s) subunit alpha [K04632]
- COMP (476665): cartilage oligomeric matrix protein [K04659]
- THBS2 (484087): thrombospondin-2 precursor [K04659]
- THBS4 (488930): thrombospondin-4 [K04659]
- THBS3 (610359): thrombospondin-3 isoform X1 [K04659]
- RBL1 (477221): retinoblastoma-like protein 1 isoform X3 [K04681]
- RPS6KB1 (480580): ribosomal protein S6 kinase beta-1 isoform X3 [K04688; EC 2.7.11.1]
- RPS6KB2 (610499): ribosomal protein S6 kinase beta-2 isoform X2 [K04688; EC 2.7.11.1]
- IRF9 (607899): interferon regulatory factor 9 [K04693]
- ATM (479450): serine-protein kinase ATM [K04728; EC 2.7.11.1]
- RELA (483729): transcription factor p65 isoform X2 [K04735]
- PDGFRB (442985): platelet-derived growth factor receptor beta precursor [K05089; EC 2.7.10.1]
- IFNAR1 (609830): interferon alpha/beta receptor 1 isoform X1 [K05130]
- IFNAR2 (100856468): interferon alpha/beta receptor 2 isoform X1 [K05131]
- IFNAR2 (487737): interferon (alpha, beta and omega) receptor 2 [K05131]
- TLR3 (482905): toll-like receptor 3 [K05401]
- TBK1 (481145): serine/threonine-protein kinase TBK1 isoform X2 [K05410; EC 2.7.11.10]
- IRF3 (476412): interferon regulatory factor 3 isoform X2 [K05411]
- 100682977: interferon alpha-1/2 isoform X5 [K05414]
- 100683045: LOW QUALITY PROTEIN: interferon alpha-1/2 isoform X5 [K05414]
- 100683567: interferon alpha-1/2-like isoform X1 [K05414]
- 100685213: interferon alpha-1/2 [K05414]
- 100686162: interferon alpha-2-like [K05414]
- 100688005: interferon alpha-1/2 [K05414]
- 100688084: interferon alpha-1/2 isoform X1 [K05414]
- IFNA5 (442934): interferon alpha-3 precursor [K05414]
- IFNA6 (444848): interferon, alpha 6 [K05414]
- IFNA7 (474181): interferon alpha-1/2 precursor [K05414]
- IFNA8 (474182): interferon, alpha 8 [K05414]
- 611406: interferon alpha-1/2-like isoform X1 [K05414]
- IFNB1 (481558): interferon beta precursor [K05415]
- VEGFA (403802): vascular endothelial growth factor A isoform 1 precursor [K05448]
- MAGI1 (476565): membrane-associated guanylate kinase, WW and PDZ domain-containing protein 1 isoform X1 [K05631]
- LAMC1 (480034): laminin subunit gamma-1 [K05635]
- LAMB1 (475882): laminin subunit beta-1 [K05636]
- LAMA2 (100683420): laminin subunit alpha-2 isoform X1 [K05637]
- LAMA1 (102156629): laminin subunit alpha-1 [K05637]
- FN1 (403845): fibronectin [K05717]
- ITGB1 (477956): integrin beta-1 isoform X1 [K05719]
- PTK2 (475108): focal adhesion kinase 1 isoform X14 [K05725; EC 2.7.10.2]
- PXN (486299): paxillin isoform X2 [K05760]
- TICAM1 (611852): TIR domain-containing adapter molecule 1 isoform X5 [K05842]
- CREB1 (607922): cyclic AMP-responsive element-binding protein 1 isoform X1 [K05870]
- RFNG (483376): beta-1,3-N-acetylglucosaminyltransferase radical fringe [K05948; EC 2.4.1.222]
- LFNG (489891): beta-1,3-N-acetylglucosaminyltransferase lunatic fringe [K05948; EC 2.4.1.222]
- MFNG (610303): beta-1,3-N-acetylglucosaminyltransferase manic fringe [K05948; EC 2.4.1.222]
- JAG1 (485769): protein jagged-1 [K06052]
- RBPJ (479122): recombining binding protein suppressor of hairless isoform X2 [K06053]
- RBPJL (485892): recombining binding protein suppressor of hairless-like protein isoform X5 [K06053]
- HES1 (119865321): transcription factor HES-1 [K06054]
- 119863905: mastermind [K06061]
- MAML1 (481457): mastermind-like protein 1 isoform X5 [K06061]
- MAML2 (485116): mastermind-like protein 2 isoform X2 [K06061]
- HDAC2 (475035): histone deacetylase 2 isoform X1 [K06067; EC 3.5.1.98]
- HDAC1 (487309): histone deacetylase 1 isoform X1 [K06067; EC 3.5.1.98]
- PRKCI (478686): protein kinase C iota type isoform X2 [K06069; EC 2.7.11.13]
- CRB3 (100855851): crumbs 3 [K06090]
- PALS1 (490740): MAGUK p55 subfamily member 5 isoform X1 [K06091]
- PATJ (479550): InaD-like protein [K06092]
- PARD6G (483923): partitioning defective 6 homolog gamma [K06093]
- PARD6B (485926): partitioning defective 6 homolog beta [K06093]
- PARD6A (489756): partitioning defective 6 homolog alpha isoform X2 [K06093]
- LLGL1 (489538): lethal(2) giant larvae protein homolog 1 [K06094]
- LLGL2 (609568): LLGL scribble cell polarity complex component 2 [K06094]
- COL1A1 (403651): collagen alpha-1(I) chain precursor [K06236]
- COL1A2 (403824): collagen alpha-2(I) chain precursor [K06236]
- COL4A5 (403466): collagen alpha-5(IV) chain precursor [K06237]
- COL4A1 (403496): collagen alpha-1(IV) chain isoform X3 [K06237]
- COL4A6 (403840): collagen alpha-6(IV) chain isoform X1 [K06237]
- COL4A4 (403841): collagen alpha-4(IV) chain [K06237]
- COL4A3 (403842): collagen alpha-3(IV) chain [K06237]
- COL4A2 (403843): collagen alpha-2(IV) chain isoform X1 [K06237]
- COL6A2 (100856491): collagen alpha-2(VI) chain isoform X1 [K06238]
- COL6A3 (403582): collagen alpha-3(VI) chain precursor [K06238]
- COL6A1 (403668): collagen alpha-1(VI) chain [K06238]
- COL6A5 (485659): collagen alpha-5(VI) chain isoform X2 [K06238]
- 610614: collagen alpha-4(VI) chain-like isoform X4 [K06238]
- COL6A6 (610649): collagen alpha-6(VI) chain isoform X1 [K06238]
- LAMA5 (442954): laminin subunit alpha-5 isoform X1 [K06240]
- LAMA3 (480173): laminin subunit alpha-3 isoform X2 [K06240]
- LAMA4 (475034): LOW QUALITY PROTEIN: laminin subunit alpha-4 isoform X1 [K06241]
- LAMB2 (476626): laminin subunit beta-2 isoform X5 [K06243]
- LAMB3 (442953): laminin subunit beta-3 [K06244]
- LAMB4 (483260): laminin subunit beta-4 isoform X1 [K06245]
- LAMC2 (442939): laminin subunit gamma-2 precursor [K06246]
- LAMC3 (491290): laminin subunit gamma-3 isoform X1 [K06247]
- CHAD (609296): chondroadherin [K06248]
- RELN (483273): reelin isoform X3 [K06249; EC 3.4.21.-]
- SPP1 (478471): osteopontin isoform X2 [K06250]
- VTN (480621): vitronectin [K06251]
- TNXB (100682877): tenascin-X isoform X16 [K06252]
- TNC (481689): tenascin precursor [K06252]
- TNR (490334): tenascin-R [K06252]
- TNN (490335): tenascin-N isoform X6 [K06252]
- IBSP (609146): bone sialoprotein 2 [K06253]
- ITGA2B (403789): integrin alpha-IIb [K06476]
- ITGA1 (489210): integrin alpha-1 [K06480]
- ITGA2 (489208): integrin alpha-2 [K06481]
- ITGA3 (491074): integrin alpha-3 [K06482]
- ITGA4 (488429): integrin alpha-4 isoform X1 [K06483]
- ITGA5 (486493): integrin alpha-5 isoform X1 [K06484]
- ITGA6 (100856563): integrin alpha-6 isoform X1 [K06485]
- ITGAV (488437): integrin alpha-V isoform X5 [K06487]
- ITGB3 (403788): integrin beta-3 precursor [K06493]
- ITGB4 (483318): integrin beta-4 isoform X1 [K06525]
- ITGA7 (481097): integrin alpha-7 isoform X6 [K06583]
- ITGA8 (487119): integrin alpha-8 [K06584]
- ITGA9 (477021): integrin alpha-9 [K06585]
- ITGA10 (608287): integrin alpha-10 isoform X5 [K06586]
- ITGA11 (478353): integrin alpha-11 isoform X1 [K06587]
- ITGB5 (608977): integrin beta-5 [K06588]
- ITGB6 (488368): integrin beta-6 isoform X3 [K06589]
- ITGB7 (477598): integrin beta-7 isoform X1 [K06590]
- ITGB8 (475253): integrin beta-8 isoform X1 [K06591]
- RB1 (476915): LOW QUALITY PROTEIN: retinoblastoma-associated protein isoform X5 [K06618]
- CDKN1B (403429): cyclin-dependent kinase inhibitor 1B [K06624]
- CDKN1A (474890): cyclin-dependent kinase inhibitor 1 [K06625]
- CCNE1 (484610): G1/S-specific cyclin-E1 [K06626]
- CCNE2 (487057): G1/S-specific cyclin-E2 isoform X1 [K06626]
- CCNA1 (477302): cyclin-A1 isoform X1 [K06627]
- CCNA2 (483845): cyclin-A2 [K06627]
- ATR (100856315): serine/threonine-protein kinase ATR isoform X1 [K06640; EC 2.7.11.1]
- MDM2 (403693): E3 ubiquitin-protein ligase Mdm2 [K06643; EC 2.3.2.27]
- 100685196: DLA class I histocompatibility antigen, A9/A9 alpha chain-like [K06751]
- DLA88 (474836): MHC class I DLA-88 precursor [K06751]
- DLA-64 (474838): MHC class I DLA-64 precursor [K06751]
- DLA-79 (483594): MHC class Ib precursor [K06751]
- DLA-12 (541592): MHC class I DLA-12 precursor [K06751]
- FOXO1 (477295): forkhead box protein O1 [K07201]
- MTOR (478232): serine/threonine-protein kinase mTOR isoform X5 [K07203; EC 2.7.11.1]
- EIF4EBP1 (475590): eukaryotic translation initiation factor 4E-binding protein 1 [K07205]
- TSC1 (480688): hamartin isoform X1 [K07206]
- TSC2 (479883): tuberin isoform X1 [K07207]
- RHEB (475545): GTP-binding protein Rheb isoform X2 [K07208]
- IKBKB (482839): inhibitor of nuclear factor kappa-B kinase subunit beta isoform X1 [K07209; EC 2.7.11.10]
- IKBKE (478950): inhibitor of nuclear factor kappa-B kinase subunit epsilon isoform X1 [K07211; EC 2.7.11.10]
- KRAS (403871): GTPase KRas isoform X1 [K07827]
- NRAS (403872): GTPase NRas [K07828]
- COL9A1 (481873): collagen alpha-1(IX) chain isoform X1 [K08131]
- COL9A2 (607609): collagen alpha-2(IX) chain precursor [K08131]
- COL9A3 (612430): collagen alpha-3(IX) chain precursor [K08131]
- CSNK1A1 (479331): casein kinase I isoform X2 [K08957; EC 2.7.11.1]
- CREB5 (475266): cyclic AMP-responsive element-binding protein 5 isoform X5 [K09047]
- CREB3L1 (483636): cyclic AMP-responsive element-binding protein 3-like protein 1 [K09048]
- CREB3L3 (485046): cyclic AMP-responsive element-binding protein 3-like protein 3 isoform X1 [K09048]
- CREB3L2 (491369): cyclic AMP-responsive element-binding protein 3-like protein 2 [K09048]
- CREB3 (611934): cyclic AMP-responsive element-binding protein 3 isoform X2 [K09048]
- CREB3L4 (612303): cyclic AMP-responsive element-binding protein 3-like protein 4 [K09048]
- HES6 (607298): transcription cofactor HES-6 isoform X1 [K09087]
- HES2 (607994): transcription factor HES-2 [K09087]
- HES7 (612802): transcription factor HES-7 isoform X1 [K09087]
- HES3 (489629): transcription factor HES-3 isoform X4 [K09088]
- HES4 (489604): transcription factor HES-4 [K09089]
- HEY1 (403420): hairy/enhancer-of-split related with YRPW motif protein 1 [K09091]
- HEY2 (484115): hairy/enhancer-of-split related with YRPW motif protein 2 [K09091]
- HEYL (607804): hairy/enhancer-of-split related with YRPW motif-like protein [K09091]
- IRF1 (100855872): interferon regulatory factor 1 [K09444]
- CCND2 (611782): G1/S-specific cyclin-D2 [K10151]
- CCND3 (608847): G1/S-specific cyclin-D3 isoform X3 [K10152]
- 100856176: tubulin gamma-2 chain isoform X2 [K10389]
- TUBG1 (403695): tubulin gamma-1 chain [K10389]
- UBE3A (479010): ubiquitin-protein ligase E3A isoform X3 [K10587; EC 2.3.2.26]
- UBR4 (478211): E3 ubiquitin-protein ligase UBR4 isoform X6 [K10691; EC 2.3.2.27]
- TERT (403412): telomerase reverse transcriptase [K11126; EC 2.7.7.49]
- JAK1 (442952): tyrosine-protein kinase JAK1 [K11217; EC 2.7.10.2]
- TYK2 (476714): non-receptor tyrosine-protein kinase TYK2 isoform X1 [K11219; EC 2.7.10.2]
- STAT1 (488449): signal transducer and activator of transcription 1-alpha/beta [K11220]
- STAT2 (481111): signal transducer and activator of transcription 2 isoform X2 [K11221]
- TADA3 (476541): transcriptional adapter 3 [K11315]
- PPP2R3B (100855509): LOW QUALITY PROTEIN: serine/threonine-protein phosphatase 2A regulatory subunit B'' subunit beta isoform X1 [K11583]
- PPP2R3C (480289): serine/threonine-protein phosphatase 2A regulatory subunit B'' subunit gamma isoform X2 [K11583]
- PPP2R3A (485672): serine/threonine-protein phosphatase 2A regulatory subunit B'' subunit alpha isoform X1 [K11583]
- PPP2R5E (480349): serine/threonine-protein phosphatase 2A 56 kDa regulatory subunit epsilon isoform isoform X3 [K11584]
- PPP2R5C (480436): serine/threonine-protein phosphatase 2A 56 kDa regulatory subunit gamma isoform isoform X2 [K11584]
- PPP2R5D (481806): serine/threonine-protein phosphatase 2A 56 kDa regulatory subunit delta isoform [K11584]
- PPP2R5B (483755): serine/threonine-protein phosphatase 2A 56 kDa regulatory subunit beta isoform isoform X2 [K11584]
- PPP2R5A (490280): serine/threonine-protein phosphatase 2A 56 kDa regulatory subunit alpha isoform [K11584]
- CHD4 (477714): chromodomain-helicase-DNA-binding protein 4 isoform X2 [K11643; EC 5.6.2.-]
- PTGS2 (442942): prostaglandin G/H synthase 2 precursor [K11987; EC 1.14.99.1]
- DLG2 (485158): disks large homolog 2 isoform X32 [K12075]
- DLG1 (488036): disks large homolog 1 isoform X18 [K12076]
- ISG15 (100855667): ubiquitin-like protein ISG15 [K12159]
- NFX1 (481581): transcriptional repressor NF-X1 isoform X1 [K12236]
- NHERF1 (483299): Na(+)/H(+) exchange regulatory cofactor NHE-RF1 [K13365]
- BCAP31 (481080): B-cell receptor-associated protein 31 isoform X2 [K14009]
- BAK1 (481744): bcl-2 homologous antagonist/killer [K14021]
- OASL (100685232): 2'-5'-oligoadenylate synthase-like protein [K14608]
- OASL (477518): 2'-5'-oligoadenylate synthase-like protein [K14608]
- MX2 (403744): interferon-induced GTP-binding protein Mx2 isoform X1 [K14754]
- MX1 (403745): interferon-induced GTP-binding protein Mx1 [K14754]
- SCRIB (100685037): protein scribble homolog isoform X1 [K16175]
- EIF2AK2 (611397): interferon-induced, double-stranded RNA-activated protein kinase [K16195; EC 2.7.11.1]
- RBL2 (478127): retinoblastoma-like protein 2 isoform X2 [K16332]
- THBS1 (487486): thrombospondin-1 [K16857]
- E2F1 (485839): transcription factor E2F1 [K17454]
- PRKCZ (479577): protein kinase C zeta type isoform X5 [K18952; EC 2.7.11.13]
- COL2A1 (403826): collagen alpha-1(II) chain precursor [K19719]
- NOTCH2 (483148): neurogenic locus notch homolog protein 2 isoform X1 [K20994]
- NOTCH3 (610439): neurogenic locus notch homolog protein 3 [K20995]
- NOTCH4 (481726): neurogenic locus notch homolog protein 4 isoform X1 [K20996]
- DLG3 (491942): disks large homolog 3 isoform X1 [K21098]
